Riboflavin metabolism - Rickettsia australis
KEGG pathway rau00740
Organism: Rickettsia australis (Prokaryotes > Bacteria > Alphaproteobacteria > Rickettsia)
Genes are placed on KEGG's reference pathway by orthology. The organism may not use every step.
Class: Metabolism > Metabolism of cofactors and vitamins

## Reactions
- FMN => FAD. ATP + FMN <=> Diphosphate + FAD (R00161, EC 2.7.7.2). Catalysed by FAD synthetase: MC5_05060.
- Dimethylallyl phosphate + Reduced FMN => Prenylated FMNH2. Dimethylallyl phosphate + Reduced FMN <=> Prenylated FMNH2 + Orthophosphate (R11225, EC 2.5.1.129). Catalysed by flavin prenyltransferase: MC5_03935.
